Central Metabolism in Acetobacter persici TMW2 1084
Subsystem of EMBL GEMs Acetobacter persici TMW2 1084, a genome-scale metabolic model of Acetobacter persici TMW2 1084. It holds 4 reactions and 5 genes.
The model file names no subsystems; reactions are grouped by the subsystem or pathway that their identifiers have in BiGG, VMH, KEGG or MetaCyc, so a group may be only a fragment of its pathway.

1. Glycerol-3-phosphate dehydrogenase (FAD) (G3PD), EC 1.1.99.5
   FAD + Glycerol 3-phosphate => Dihydroxyacetone phosphate + FADH2  (cytosol)
   Genes: WP_077929850.1 or WP_077929911.1

2. Inositol 2-dehydrogenase (INS2D), EC 1.1.1.18
   Myo-Inositol + NAD+ => H+ + NADH + 2-Inosose  (cytosol)
   Genes: WP_077931338.1

3. Pyruvate synthase (POR)
   CoA + Pyruvate + Ferredoxin (oxidized form 4:2) => Acetyl-CoA + CO2 + H+ + Ferredoxin (reduced form 4:2)  (cytosol)
   Genes: WP_077929697.1

4. Pyruvate,phosphate dikinase. (PPDK), EC 2.7.9.1
   ATP + Phosphate + Pyruvate => AMP + H+ + Phosphoenolpyruvate + Diphosphate  (cytosol)
   Genes: WP_077931306.1